Regulon: Do002143.1 targets
Species: Dichanthelium oligosanthes
Database: PlantRegMap
Method: promoter motif matches that lie in conserved elements or pass the FunTFBS conservation filter

Targets with a functional binding site (FunTFBS) (43):
Do003033.1, Do015107.1, Do020889.1, Do018763.1, Do024697.1, Do017094.1, Do004199.1, Do007950.1, Do015130.1, Do007542.1, Do008205.1, Do026619.1, Do016058.1, Do022421.1, Do024752.1, Do021476.1, Do001472.1, Do024756.1, Do006893.1, Do008924.1, Do018626.1, Do024917.1, Do006933.1, Do007477.1, Do003289.1,
Do008489.1, Do017697.1, Do014826.1, Do001416.1, Do014825.1, Do015917.1, Do015505.1, Do029567.1, Do009983.1, Do008710.1, Do005271.1, Do015750.1, Do014596.1, Do010814.1, Do007934.1, Do010502.1, Do021321.1, Do002485.1

Targets with a motif in a conserved element (73):
Do023166.1, Do005711.1, Do021624.1, Do006046.1, Do001735.1, Do019161.1, Do016712.1, Do012125.1, Do008103.1, Do009801.1, Do013575.1, Do017846.1, Do018704.1, Do023463.1, Do014069.1, Do008807.1, Do010198.1, Do005685.1, Do014031.1, Do016624.1, Do020426.1, Do004077.1, Do006369.1, Do013507.1, Do009893.1,
Do015951.1, Do007366.1, Do000425.1, Do012852.1, Do000165.1, Do005887.1, Do009901.1, Do008759.1, Do019150.1, Do009768.1, Do011303.1, Do028486.1, Do007279.1, Do010028.1, Do010668.1, Do005991.1, Do002676.1, Do008894.1, Do004204.1, Do015211.1, Do005938.1, Do017421.1, Do021074.1, Do005777.1, Do003870.1,
Do005912.1, Do026961.1, Do028313.1, Do001569.1, Do005707.1, Do027161.1, Do013640.1, Do011186.1, Do028055.1, Do016674.1, Do026738.1, Do020304.1, Do002196.1, Do013885.1, Do009603.1, Do005159.1, Do008693.1, Do006984.1, Do026751.1, Do004869.1, Do018229.1, Do000482.1, Do011304.1
